Organism: Algorimicrobium algoritergicola. Proteins placed by automatic annotation (unreviewed entries).

Sub-pathway: L-threonine from L-aspartate
Step 1 of 5: aspartate kinase (EC 2.7.2.4). Genes: ES675_04360 (A0A5D0R2X6)
  L-aspartate + ATP = 4-phospho-L-aspartate + ADP [RHEA:23776]
Step 1 of 5: aspartate kinase (EC 2.7.2.4); homoserine dehydrogenase (EC 1.1.1.3). Genes: thrA (ES675_05580, A0A5D0R400)
  L-aspartate + ATP = 4-phospho-L-aspartate + ADP [RHEA:23776]
  L-homoserine + NAD(+) = L-aspartate 4-semialdehyde + NADH + H(+) [RHEA:15757]
  L-homoserine + NADP(+) = L-aspartate 4-semialdehyde + NADPH + H(+) [RHEA:15761]
Step 2 of 5: aspartate-semialdehyde dehydrogenase (EC 1.2.1.11). Genes: asd (ES675_03365, A0A5D0R288)
  L-aspartate 4-semialdehyde + phosphate + NADP(+) = 4-phospho-L-aspartate + NADPH + H(+) [RHEA:24284]

Pathway: L-threonine biosynthesis (amino-acid biosynthesis) in Algorimicrobium algoritergicola.
